Organism: Colletotrichum tofieldiae. Proteins placed by automatic annotation (unreviewed entries).

Sub-pathway: L-glutamate from L-proline
Step 2 of 2: L-glutamate gamma-semialdehyde dehydrogenase (EC 1.2.1.88). Genes: CT0861_04043 (A0A166PRM2), CT0861_03991 (A0A166Z7A1)
  L-glutamate 5-semialdehyde + NAD(+) + H2O = L-glutamate + NADH + 2 H(+) [RHEA:30235]

Pathway: L-proline degradation into L-glutamate (amino-acid degradation) in Colletotrichum tofieldiae.
